Aminoacyl-tRNA biosynthesis in Uncinocarpus reesii (strain UAMH 1704)
Subsystem of Path2Models BMID000000141823, a genome-scale metabolic model of Uncinocarpus reesii (strain UAMH 1704). It holds 24 reactions and 38 genes.
The model assigns no subsystems; reactions are grouped by the KEGG pathway of their KEGG reaction, so a group may be only a fragment of its pathway. Arrows are two-way because the pipeline did not curate directions.

- (6S)-5,6,7,8-tetrahydrofolate + N-formylmethionyl-tRNA(fMet) <-> 10-formyltetrahydrofolate(2-) + Met-tRNA(Met) in the intracellular. 10-Formyltetrahydrofolate:L-methionyl-tRNA N-formyltransferase (EC 2.1.2.9), encoded by UREG_01916.
- H(+) + diphosphate(3-) + AMP + Met-tRNA(Met) <-> ATP + L-methionine zwitterion + tRNA(Met) in the intracellular. L-Methionine:tRNAMet ligase (AMP-forming) (EC 6.1.1.10), encoded by UREG_04738 or UREG_05728.
- H(+) + ATP + L-cysteine zwitterion + tRNA(Cys) <-> diphosphate(3-) + AMP + L-cysteinyl-tRNA(Cys) in the intracellular. L-Cysteine:tRNA(Cys) ligase (AMP-forming) (EC 6.1.1.16), encoded by UREG_03788.
- ATP + L-glutamate + tRNA(Glu) <-> diphosphate(3-) + AMP + L-glutamyl-tRNA(Glu) in the intracellular. L-glutamate:tRNA(Glu) ligase (AMP-forming) (EC 6.1.1.17, 6.1.1.24), encoded by UREG_04815 or UREG_07507.
- H2O + ATP + L-glutamine zwitterion + L-glutamyl-tRNA(Glu) <-> 2 H(+) + ADP + L-glutamate + Gln-tRNA(Gln) + phosphate in the intracellular. Glu-tRNA(Gln):L-glutamine amido-ligase(ADP-forming) (EC 6.3.5.7), encoded by UREG_02532 or UREG_07441.
- H(+) + diphosphate(3-) + AMP + Gln-tRNA(Gln) <-> ATP + L-glutamine zwitterion + tRNA(Gln) in the intracellular. L-Glutamine:tRNA(Gln) ligase (AMP-forming) (EC 6.1.1.18), encoded by UREG_00221.
- H2O + ATP + L-glutamine zwitterion + L-aspartyl-tRNA(Asn) <-> 2 H(+) + ADP + L-glutamate + Asn-tRNA(Asn) + phosphate in the intracellular. Asp-tRNA(Asn):L-glutamine amido-ligase (ADP-forming) (EC 6.3.5.6), encoded by UREG_02532 or UREG_07441.
- H(+) + diphosphate(3-) + AMP + Asn-tRNA(Asn) <-> L-asparagine zwitterion + ATP + tRNA(Asn) in the intracellular. L-Asparagine:tRNA(Asn) ligase (AMP-forming) (EC 6.1.1.22), encoded by UREG_00740 or UREG_06849.
- H(+) + diphosphate(3-) + AMP + L-isoleucyl-tRNA(Ile) <-> L-isoleucine zwitterion + ATP + tRNA(Ile) in the intracellular. L-Isoleucine:tRNA(Ile) ligase (AMP-forming) (EC 6.1.1.5), encoded by UREG_02373 or UREG_07220.
- H(+) + diphosphate(3-) + AMP + L-histidyl-tRNA(His) <-> L-histidine zwitterion + ATP + tRNA(His) in the intracellular. L-Histidine:tRNA(His) ligase (AMP-forming) (EC 6.1.1.21), encoded by UREG_00624.
- H(+) + diphosphate(3-) + AMP + L-phenylalanyl-tRNA(Phe) <-> ATP + tRNA(Phe) + L-phenylalanine in the intracellular. L-Phenylalanine:tRNA(Ala) ligase (AMP-forming) (EC 6.1.1.20), encoded by UREG_01719 or UREG_02032 or UREG_06445.
- 2 H(+) + diphosphate(3-) + AMP + Arg-tRNA(Arg) <-> ATP + L-argininium(1+) + tRNA(Arg) in the intracellular. L-Arginine:tRNA(Arg) ligase (AMP-forming) (EC 6.1.1.19), encoded by UREG_06352.
- H(+) + diphosphate(3-) + AMP + glycyl-tRNA(Gly) <-> glycine + ATP + tRNA(Gly) in the intracellular. glycine:tRNA(Gly) ligase (AMP-forming) (EC 6.1.1.14), encoded by UREG_04161.
- ATP + L-aspartate(1-) + tRNA(Asp) <-> diphosphate(3-) + AMP + L-aspartyl-tRNA(Asn) in the intracellular. L-Aspartate:tRNA(Asp) ligase (AMP-forming) (EC 6.1.1.12, 6.1.1.23), encoded by UREG_02730 or UREG_05501 or UREG_06784.
- H(+) + diphosphate(3-) + AMP + L-seryl-tRNA(Ser) <-> ATP + L-serine + tRNA(Ser) in the intracellular. L-Serine:tRNA(Ser) ligase (AMP-forming) (EC 6.1.1.11), encoded by UREG_04046 or UREG_07249.
- H(+) + ATP + L-serine + tRNA(Sec) <-> diphosphate(3-) + AMP + L-seryl-tRNA(Sec) in the intracellular. L-serine:tRNASec ligase (AMP-forming) (EC 6.1.1.11), encoded by UREG_04046 or UREG_07249.
- H(+) + diphosphate(3-) + AMP + L-valyl-tRNA(Val) <-> L-valine zwitterion + ATP + tRNA(Val) in the intracellular. L-Valine:tRNAVal ligase (AMP-forming) (EC 6.1.1.9), encoded by UREG_01538.
- H(+) + diphosphate(3-) + AMP + Ala-tRNA(Ala) <-> ATP + L-alanine zwitterion + tRNA(Ala) in the intracellular. L-Alanine:tRNA(Ala) ligase (AMP-forming) (EC 6.1.1.7), encoded by UREG_01456.
- H(+) + ATP + L-lysinium(1+) + MNXM95609 <-> diphosphate(3-) + AMP + L-lysyl-tRNA(Lys) in the intracellular. L-Lysine:tRNALys ligase (AMP-forming) (EC 6.1.1.6), encoded by UREG_01233 or UREG_06623.
- H(+) + diphosphate(3-) + AMP + Leu-tRNA(Leu) <-> L-leucine zwitterion + ATP + tRNA(Leu) in the intracellular. L-Leucine:tRNA(Leu) ligase (AMP-forming) (EC 6.1.1.4), encoded by UREG_03104 or UREG_05411.
- H(+) + diphosphate(3-) + AMP + L-threonyl-tRNA(Thr) <-> L-threonine zwitterion + ATP + tRNA(Thr) in the intracellular. L-Threonine:tRNA(Thr) ligase (AMP-forming) (EC 6.1.1.3), encoded by UREG_02868 or UREG_05490.
- H(+) + diphosphate(3-) + AMP + L-tryptophyl-tRNA(Trp) <-> ATP + tRNA(Trp) + L-tryptophan zwitterion in the intracellular. L-Tryptophan -tRNA(Trp) ligase (AMP-forming) (EC 6.1.1.2), encoded by UREG_03172 or UREG_06465.
- H(+) + diphosphate(3-) + AMP + L-tyrosyl-tRNA(Tyr) <-> ATP + L-tyrosine zwitterion + tRNA(Tyr) in the intracellular. L-Tyrosine:tRNA(Tyr) ligase (AMP-forming) (EC 6.1.1.1), encoded by UREG_01043 or UREG_02740.
- H(+) + diphosphate(3-) + AMP + L-prolyl-tRNA(Pro) <-> L-proline + ATP + tRNA(Pro) in the intracellular. L-proline:tRNA(Pro) ligase (AMP-forming) (EC 6.1.1.15), encoded by UREG_00387 or UREG_05936.

Genes: UREG_01916, UREG_04815, UREG_07507, UREG_02373, UREG_07220, UREG_00740, UREG_06849, UREG_00624, UREG_01719, UREG_02032, UREG_06445, UREG_06352, UREG_00221, UREG_03788, UREG_04161, UREG_02730, UREG_05501, UREG_06784, UREG_04046, UREG_07249, UREG_04738, UREG_05728, UREG_01538, UREG_01456, UREG_01233, UREG_06623, UREG_03104, UREG_05411, UREG_02868, UREG_05490, UREG_03172, UREG_06465, UREG_01043, UREG_02740, UREG_00387, UREG_05936, UREG_02532, UREG_07441